AGORA2 Proteiniphilum acetatigenes DSM 18083: Propanoate metabolism
Organism: Proteiniphilum acetatigenes DSM 18083
7 reactions and 12 genes.
Reactions are grouped by the subsystem they have in other AGORA2 strains.

1. Acetoacetyl Coenzyme A:Acetate Coa-Transferase (AACOAT), EC 6.2.1.16
   Acetoacetate + ATP + Coenzyme A → Acetoacetyl-CoA + AMP + Diphosphate  (cytoplasm)
   Genes: (F597_RS0114275 or F597_RS0114505 or F597_RS0103930 or F597_RS0116225) and unknown gene
   Rhea 16120; KEGG R01357; MetaNetX MNXR95136

2. Methylmalonyl-CoA mutase (MMM2r), EC 5.4.99.2
   Succinyl-CoA ⇌ (R)-methylmalonyl-CoA(5-)  (cytoplasm)
   Genes: F597_RS0110695 or F597_RS0110705
   MetaNetX MNXR3604

3. methylmalonyl-CoA epimerase (MME), EC 5.1.99.1
   (R)-methylmalonyl-CoA(5-) ⇌ (S)-methylmalonyl-CoA(5-)  (cytoplasm)
   Genes: F597_RS0113435
   MetaNetX MNXR83385

4. 2-Oxobutanoate formate lyase (OBTFL), EC 2.3.1.54
   2-Oxobutanoate + Coenzyme A → Formate + Propanoyl-CoA  (cytoplasm)
   Genes: F597_RS0117835 or F597_RS0111505
   MetaNetX MNXR3938

5. Phosphate acetyltransferase (PTA2), EC 2.3.1.8
   hydrogenphosphate + Propanoyl-CoA → Coenzyme A + Propanoyl phosphate  (cytoplasm)
   Genes: F597_RS0105580
   MetaNetX MNXR4501

6. Propionate kinase (PPAKr), EC 2.7.2.1
   ADP + Propanoyl phosphate ⇌ ATP + Propionate  (cytoplasm)
   Genes: F597_RS0105590
   MetaNetX MNXR4375

7. Acetate Coenzyme A Ligase (ADP-Forming) (ACCOAL), EC 6.2.1.13
   ATP + Coenzyme A + Propionate → ADP + hydrogenphosphate + Propanoyl-CoA  (cytoplasm)
   Genes: unknown gene and F597_RS0108500
   MetaNetX MNXR95221